# Pyruvate metabolism - Mycoplasma phocoeninasale
KEGG pathway mphn00620
Organism: Mycoplasma phocoeninasale (Prokaryotes > Bacteria > Mycoplasmatota > Mycoplasma)
Genes are placed on KEGG's reference pathway by orthology. The organism may not use every step.
Only part of this genome's gene assignments is listed here.
Class: Metabolism > Carbohydrate metabolism

## Reactions
  Phosphoenolpyruvate => Pyruvate. ATP + Pyruvate <=> ADP + Phosphoenolpyruvate (R00200, EC 2.7.1.40). Catalysed by pyruvate kinase: pyk (HGG64_01795).
  Phosphoenolpyruvate => Pyruvate. Nucleoside triphosphate + Pyruvate <=> NDP + Phosphoenolpyruvate (R02320, EC 2.7.1.40). Catalysed by pyruvate kinase: pyk.
  (S)-Lactate <=> Pyruvate. (S)-Lactate + NAD+ <=> Pyruvate + NADH + H+ (R00703, EC 1.1.1.27). Catalysed by L-lactate dehydrogenase: HGG64_01030.
